Protoheme biosynthesis in Oryza meridionalis

Class: Porphyrin-containing compound metabolism. Proteins placed by automatic annotation (unreviewed entries).

Sub-pathway: protoheme from protoporphyrin-IX
Step 1 of 1: protoporphyrin ferrochelatase (EC 4.98.1.1). Genes: OMERI09G03550 (A0A0E0EQH1)
  heme b + 2 H(+) = protoporphyrin IX + Fe(2+) [RHEA:22584]
